One subsystem of AGORA2 Haemophilus pittmaniae NCTC13334, a genome-scale metabolic model of Haemophilus pittmaniae NCTC13334, version 2.01: 12 reactions and 11 genes.
Reactions are grouped by the subsystem they have in other AGORA2 strains.

1. 3,4-Dihydroxy-2-butanone-4-phosphate synthase, EC 4.1.99.12
   D-ribulose 5-phosphate(2-) => 3,4-dihydroxy-2-butanone 4-phosphate + Formate + H+  (cytoplasm)
   Genes: CKV74_RS01620 and CKV74_RS08820

2. riboflavin synthase, EC 2.5.1.9
   4-(1-D-Ribitylamino)-5-aminouracil + 3,4-dihydroxy-2-butanone 4-phosphate => 6,7-Dimethyl-8-(1-D-ribityl)lumazine + 2 H2O + phosphate  (cytoplasm)
   Genes: CKV74_RS07860

3. riboflavin synthase, EC 2.5.1.9
   2 6,7-Dimethyl-8-(1-D-ribityl)lumazine => 4-(1-D-Ribitylamino)-5-aminouracil + Riboflavin  (cytoplasm)
   Genes: CKV74_RS07600

4. Riboflavin Kinase, EC 2.7.1.26
   ATP + Riboflavin => ADP + FMN + H+  (cytoplasm)
   Genes: CKV74_RS01700 and CKV74_RS01700

5. FMN Adenylyltransferase, EC 2.7.7.2
   ATP + FMN + H+ => FAD + Diphosphate  (cytoplasm)
   Genes: CKV74_RS01700 and CKV74_RS01700

6. Ferroxidase, EC 1.16.3.1
   4 Fe2+ + 4 H+ + O2 => 4 Fe3+ + 2 H2O  (cytoplasm)
   Genes: CKV74_RS09435

7. GTP cyclohydrolase II, EC 3.5.4.25
   GTP + 3 H2O => 2,5-Diamino-6-hydroxy-4-(5-phosphoribosylamino)-pyrimidine + Formate + 2 H+ + Diphosphate  (cytoplasm)
   Genes: CKV74_RS08820

8. diaminohydroxyphosphoribosylaminopyrimidine deaminase, EC 3.5.4.26
   2,5-Diamino-6-hydroxy-4-(5-phosphoribosylamino)-pyrimidine + H2O + H+ => 5-Amino-6-(5-phosphoribosylamino)uracil + Ammonium  (cytoplasm)
   Genes: CKV74_RS06205 and CKV74_RS06205

9. 5-amino-6-(5-phosphoribosylamino)uracil reductase, EC 1.1.1.193
   5-Amino-6-(5-phosphoribosylamino)uracil + H+ + NADPH => 5-Amino-6-(5-phosphoribitylamino)uracil + NADP+  (cytoplasm)
   Genes: CKV74_RS06205

10. pyrimidine phosphatase, EC 3.1.3.-
   5-Amino-6-(5-phosphoribitylamino)uracil + H2O => 4-(1-D-Ribitylamino)-5-aminouracil + phosphate  (cytoplasm)

11. GTP diphosphokinase, EC 2.7.6.5
   ATP + GTP => AMP + Guanosine 3-diphosphate 5-triphosphate + H+  (cytoplasm)
   Genes: CKV74_RS01485 or CKV74_RS10155

12. 5-Nucleotidase (dTMP), EC 3.1.3.35, 3.1.3.5, 3.1.3.89
   H2O + NMN => phosphate + N-Ribosylnicotinamide  (cytoplasm)
   Genes: CKV74_RS05975 or CKV74_RS03760

Genes: CKV74_RS06205, CKV74_RS01620, CKV74_RS08820, CKV74_RS09435, CKV74_RS01700, CKV74_RS01485, CKV74_RS10155, CKV74_RS05975, CKV74_RS03760, CKV74_RS07860, CKV74_RS07600

Subsystem: Vitamin B2 metabolism